L-alanine degradation via dehydrogenase pathway in Luteipulveratus mongoliensis

Class: Amino-acid degradation. Proteins placed by automatic annotation (unreviewed entries).

Sub-pathway: NH(3) and pyruvate from L-alanine
Step 1 of 1: alanine dehydrogenase (EC 1.4.1.1). Genes: VV02_03170 (A0A0K1JEF3)
  L-alanine + NAD(+) + H2O = pyruvate + NH4(+) + NADH + H(+) [RHEA:18405]
